L-cysteine biosynthesis in Flavobacterium xueshanense

Class: Amino-acid biosynthesis. Proteins placed by automatic annotation (unreviewed entries).

Sub-pathway: L-cysteine from L-serine
Step 2 of 2: cysteine synthase (EC 2.5.1.47). Genes: SAMN04488131_10835 (A0A1I2FQ08)
  O-acetyl-L-serine + hydrogen sulfide = L-cysteine + acetate [RHEA:14829]
